DNA replication in Deferribacter desulfuricans SSM1

Class: Genetic information processing. Proteins placed by automatic annotation (unreviewed entries).

Member: ribonucleoside-diphosphate reductase (EC 1.17.4.1). Genes: nrdA (DEFDS_1169, D3PDG5)
  a 2'-deoxyribonucleoside 5'-diphosphate + [thioredoxin]-disulfide + H2O = a ribonucleoside 5'-diphosphate + [thioredoxin]-dithiol [RHEA:23252]
